Organism: Mergibacter septicus. Proteins placed by automatic annotation (unreviewed entries).

Sub-pathway: ppGpp from GDP
Step 1 of 1: guanosine-3',5'-bis(diphosphate) 3'-diphosphatase (EC 3.1.7.2). Genes: CEP48_00970 (A0A8E3MF27)
  guanosine 3',5'-bis(diphosphate) + H2O = GDP + diphosphate + H(+) [RHEA:14253]

Pathway: ppGpp biosynthesis (purine metabolism) in Mergibacter septicus.
